L-valine biosynthesis in Neisseria iguanae

Class: Amino-acid biosynthesis. Proteins placed by automatic annotation (unreviewed entries).

Sub-pathway: L-valine from pyruvate
Step 1 of 4: acetolactate synthase (EC 2.2.1.6). Genes: C7N83_04815 (A0A2P7U102), ilvB (C7N83_04810, A0A2P7U128)
  2 pyruvate + H(+) = (2S)-2-acetolactate + CO2 [RHEA:25249]
Step 2 of 4: ketol-acid reductoisomerase (NADP(+)) (EC 1.1.1.86); ketol-acid reductoisomerase [NAD(P)(+)] (EC 1.1.1.383). Genes: ilvC (C7N83_04820, A0A2P7U133)
  (2R)-2,3-dihydroxy-3-methylbutanoate + NADP(+) = (2S)-2-acetolactate + NADPH + H(+) [RHEA:22068]
  (2R,3R)-2,3-dihydroxy-3-methylpentanoate + NADP(+) = (S)-2-ethyl-2-hydroxy-3-oxobutanoate + NADPH + H(+) [RHEA:13493]
Step 3 of 4: dihydroxy-acid dehydratase (EC 4.2.1.9). Genes: ilvD (C7N83_03780, A0A2P7U1L5)
  (2R,3R)-2,3-dihydroxy-3-methylpentanoate = (S)-3-methyl-2-oxopentanoate + H2O [RHEA:27694]
  (2R)-2,3-dihydroxy-3-methylbutanoate = 3-methyl-2-oxobutanoate + H2O [RHEA:24809]
Step 4 of 4: branched-chain-amino-acid transaminase (EC 2.6.1.42). Genes: C7N83_08410 (A0A2P7TZJ8)
  L-valine + 2-oxoglutarate = 3-methyl-2-oxobutanoate + L-glutamate [RHEA:24813]
  L-leucine + 2-oxoglutarate = 4-methyl-2-oxopentanoate + L-glutamate [RHEA:18321]
  L-isoleucine + 2-oxoglutarate = (S)-3-methyl-2-oxopentanoate + L-glutamate [RHEA:24801]
